# Mycolic acid biosynthesis - Thauera sp. GDN1
KEGG pathway thag00074
Organism: Thauera sp. GDN1 (Prokaryotes > Bacteria > Betaproteobacteria > Thauera)
Projected from a reference pathway through KEGG orthologs, so not all of it need apply to this organism.
Only part of this genome's gene assignments is listed here.
Class: Metabolism > Lipid metabolism

Reactions
- Malonyl-CoA + Acyl-carrier protein => Malonyl-[acyl-carrier protein]. Malonyl-CoA + Acyl-carrier protein <=> CoA + Malonyl-[acyl-carrier protein] (R01626, EC 2.3.1.39). Catalysed by [acyl-carrier-protein] S-malonyltransferase: fabD (CKCBHOJB_01852).
- Apo-[acyl-carrier protein] => Acyl-carrier protein. CoA + Apo-[acyl-carrier protein] <=> Adenosine 3',5'-bisphosphate + Acyl-carrier protein (R01625, EC 2.7.8.7). Catalysed by holo-[acyl-carrier protein] synthase: acpS (CKCBHOJB_01871).
